Organism: Mus musculus (translated from human by orthology)
Evidence: text mining, prediction, high-throughput screens or automatic expansion of pathway diagrams; not curated as such by hand

Text-mined or predicted regulation:
- Transcription factors without a cited paper, each regulates transcription of [this gene product]: Brf2, Irf2, Irf9, Zfx [ReMap, DoRothEA confidence D]; Cebpa, Ctcf, E2f4, Egr1, Ets1, Fos, Hnf4a [PAZAR, DoRothEA confidence D]; Elf1 [ENCODE-proximal]

Target: Setd4
Identifier: P58467
Protein name: SET domain-containing protein 4